# Ubiquinone and other terpenoid-quinone biosynthesis - Exaiptasia diaphana (Aiptasia)
KEGG pathway epa00130
Organism: Exaiptasia diaphana (Aiptasia) (Eukaryotes > Animals > other Eumetazoa > Cnidarians)
Genes are placed on KEGG's reference pathway by orthology. The organism may not use every step.
Only part of this genome's gene assignments is listed here.
Class: Metabolism > Metabolism of cofactors and vitamins

## Ubiquinone biosynthesis, eukaryotes, 4-hydroxybenzoate + polyprenyl-PP => ubiquinone (module M00128, complete in this genome)
1. 4-Hydroxybenzoate + all-trans-Polyprenyl diphosphate => 4-Hydroxy-3-polyprenylbenzoate. all-trans-Polyprenyl diphosphate + 4-Hydroxybenzoate <=> 4-Hydroxy-3-polyprenylbenzoate + Diphosphate (R05000, EC 2.5.1.39). Catalysed by 4-hydroxybenzoate polyprenyltransferase: 110249517, 110249521.
2. 4-Hydroxy-3-polyprenylbenzoate => 3,4-Dihydroxy-5-polyprenylbenzoate. 4-Hydroxy-3-polyprenylbenzoate + 2 Reduced [2Fe-2S] ferredoxin + Oxygen + 2 H+ <=> 3,4-Dihydroxy-5-polyprenylbenzoate + 2 Oxidized [2Fe-2S] ferredoxin + H2O (R08770, EC 1.14.15.45). Catalysed by 4-hydroxy-3-polyprenylbenzoate 5-hydroxylase / 2-methoxy-6-polyprenylphenol 4-hydroxylase: 110243806.
3. 3,4-Dihydroxy-5-polyprenylbenzoate => 3-Methoxy-4-hydroxy-5-polyprenylbenzoate. 3,4-Dihydroxy-5-polyprenylbenzoate + S-Adenosyl-L-methionine <=> 3-Methoxy-4-hydroxy-5-polyprenylbenzoate + S-Adenosyl-L-homocysteine (R08771, EC 2.1.1.114). Catalysed by polyprenyldihydroxybenzoate methyltransferase / 3-demethylubiquinol 3-O-methyltransferase: 110251814.
4. 3-Methoxy-4-hydroxy-5-polyprenylbenzoate => 2-Polyprenyl-6-methoxyphenol. 3-Methoxy-4-hydroxy-5-polyprenylbenzoate <=> 2-Polyprenyl-6-methoxyphenol + CO2 (R08772, EC 4.1.1.130). Catalysed by 4-hydroxy-3-methoxy-5-polyprenylbenzoate decarboxylase: 110250272.
5. 2-Polyprenyl-6-methoxyphenol => 2-Methoxy-6-all-trans-polyprenyl-1,4-benzoquinol. 2-Polyprenyl-6-methoxyphenol + 2 Reduced [2Fe-2S] ferredoxin + Oxygen + 2 H+ <=> 2-Methoxy-6-all-trans-polyprenyl-1,4-benzoquinol + 2 Oxidized [2Fe-2S] ferredoxin + H2O (R13426, EC 1.14.15.46). Catalysed by 4-hydroxy-3-polyprenylbenzoate 5-hydroxylase / 2-methoxy-6-polyprenylphenol 4-hydroxylase: 110243806.
6. 2-Methoxy-6-all-trans-polyprenyl-1,4-benzoquinol => 5-Methoxy-2-methyl-3-(all-trans-polyprenyl)benzene-1,4-diol. S-Adenosyl-L-methionine + 2-Methoxy-6-all-trans-polyprenyl-1,4-benzoquinol <=> S-Adenosyl-L-homocysteine + 5-Methoxy-2-methyl-3-(all-trans-polyprenyl)benzene-1,4-diol (R09737, EC 2.1.1.201). Catalysed by 2-methoxy-6-polyprenyl-1,4-benzoquinol methylase: 110236475.
7. 5-Methoxy-2-methyl-3-(all-trans-polyprenyl)benzene-1,4-diol <=> 2-Polyprenyl-3-methyl-6-methoxy-1,4-benzoquinone. Reaction R13456.
8. 2-Polyprenyl-3-methyl-6-methoxy-1,4-benzoquinone => 2-Polyprenyl-3-methyl-5-hydroxy-6-methoxy-1,4-benzoquinone. 2-Polyprenyl-3-methyl-6-methoxy-1,4-benzoquinone + NADH + Oxygen <=> 2-Polyprenyl-3-methyl-5-hydroxy-6-methoxy-1,4-benzoquinone + NAD+ + H2O (R13408, EC 1.14.13.253). Catalysed by 3-demethoxyubiquinone 3-hydroxylase (NADH): 110251795.
9. 2-Polyprenyl-3-methyl-5-hydroxy-6-methoxy-1,4-benzoquinone <=> Ubiquinone. 2-Polyprenyl-3-methyl-5-hydroxy-6-methoxy-1,4-benzoquinone + S-Adenosyl-L-methionine <=> Ubiquinone + S-Adenosyl-L-homocysteine (R08781, EC 2.1.1.64). Catalysed by polyprenyldihydroxybenzoate methyltransferase / 3-demethylubiquinol 3-O-methyltransferase: 110251814.

## Further reactions
- 5-Methoxy-2-methyl-3-(all-trans-polyprenyl)benzene-1,4-diol => 3-Demethylubiquinol. 5-Methoxy-2-methyl-3-(all-trans-polyprenyl)benzene-1,4-diol + Reduced acceptor + Oxygen <=> 3-Demethylubiquinol + Acceptor + H2O (R12067, EC 1.14.99.60). Catalysed by 3-demethoxyubiquinol 3-hydroxylase: 110251795.
- Phylloquinol => Vitamin K1 epoxide. Gla protein + Vitamin K1 epoxide + H2O <=> Gla protein precursor + Phylloquinol + CO2 + Oxygen (R05144, EC 4.1.1.90). Catalysed by vitamin K-dependent gamma-carboxylase: 110234296, 110252598.
- Vitamin K1 epoxide => Phylloquinone. Phylloquinone + Oxidized dithiothreitol + H2O <=> Vitamin K1 epoxide + Dithiothreitol (R03511, EC 1.17.4.4). Catalysed by vitamin-K-epoxide reductase (warfarin-sensitive): 110250868.
- Links 2-Polyprenyl-3-methyl-6-methoxy-1,4-benzoquinone and 2-Polyprenyl-3-methyl-5-hydroxy-6-methoxy-1,4-benzoquinone. 2-Polyprenyl-3-methyl-6-methoxy-1,4-benzoquinone + Reduced acceptor + Oxygen <=> 2-Polyprenyl-3-methyl-5-hydroxy-6-methoxy-1,4-benzoquinone + Acceptor + H2O (R08775, EC 1.14.13.-). Catalysed by 3-demethoxyubiquinol 3-hydroxylase: 110251795.
- Menaquinol => 2,3-Epoxymenaquinone. 2,3-Epoxymenaquinone + Gla protein + H2O <=> Menaquinol + Gla protein precursor + CO2 + Oxygen (R09991, EC 4.1.1.90). Catalysed by vitamin K-dependent gamma-carboxylase: 110234296, 110252598.
- 2,3-Epoxymenaquinone => Menaquinone. 2,3-Epoxymenaquinone + Dithiothreitol <=> Menaquinone + Oxidized dithiothreitol + H2O (R09992, EC 1.17.4.4). Catalysed by vitamin-K-epoxide reductase (warfarin-sensitive): 110250868.
- L-Tyrosine => 3-(4-Hydroxyphenyl)pyruvate. L-Tyrosine + 2-Oxoglutarate <=> 3-(4-Hydroxyphenyl)pyruvate + L-Glutamate (R00734, EC 2.6.1.5). Catalysed by tyrosine aminotransferase: 110253040.
- 3-(4-Hydroxyphenyl)pyruvate => Homogentisate. 3-(4-Hydroxyphenyl)pyruvate + Oxygen <=> Homogentisate + CO2 (R02521, EC 1.13.11.27). Catalysed by 4-hydroxyphenylpyruvate dioxygenase: 110237814, 110238396, 110238410.
- 4-Coumarate => p-Coumaroyl-CoA. ATP + 4-Coumarate + CoA <=> AMP + Diphosphate + p-Coumaroyl-CoA (R01616, EC 6.2.1.12). Catalysed by 4-coumarate--CoA ligase: 110231271, 110231280, 110231281, 110231282, 110235629.
- 2-Hexaprenyl-3-methyl-5-hydroxy-6-methoxy-1,4-benzoquinone => Ubiquinone. 2-Hexaprenyl-3-methyl-5-hydroxy-6-methoxy-1,4-benzoquinone + S-Adenosyl-L-methionine <=> Ubiquinone-6 + S-Adenosyl-L-homocysteine (R02175, EC 2.1.1.64). Catalysed by polyprenyldihydroxybenzoate methyltransferase / 3-demethylubiquinol 3-O-methyltransferase: 110251814.
- S-Adenosyl-L-methionine + 3-Demethylubiquinone-9 <=> S-Adenosyl-L-homocysteine + Ubiquinone-9 (R07235, EC 2.1.1.64). Catalysed by polyprenyldihydroxybenzoate methyltransferase / 3-demethylubiquinol 3-O-methyltransferase: 110251814.
- 2-Polyprenyl-6-methoxyphenol + Oxygen <=> 2-Polyprenyl-6-methoxy-1,4-benzoquinone + H2O (R08773, EC 1.14.13.-). Catalysed by 4-hydroxy-3-polyprenylbenzoate 5-hydroxylase / 2-methoxy-6-polyprenylphenol 4-hydroxylase: 110243806.
- 2-Polyprenyl-6-methoxy-1,4-benzoquinone + S-Adenosyl-L-methionine <=> 2-Polyprenyl-3-methyl-6-methoxy-1,4-benzoquinone + S-Adenosyl-L-homocysteine (R08774). Catalysed by 2-methoxy-6-polyprenyl-1,4-benzoquinol methylase: 110236475.

## Modules complete in this genome
- Ubiquinone biosynthesis, eukaryotes, 4-hydroxybenzoate + polyprenyl-PP => ubiquinone (M00128)
